Prubens (Penicillium-GEMs): Reactions with no subsystem (part 5 of 5)
Organism: Penicillium rubens
1016 reactions and 772 genes.

- oxygen + D-tryptophan → N-formyl-D-kynurenine in the CCO-CYTOSOL. no name RXN-8664, encoded by N7525_002475 or PCH_Pc22g11860.
- oxygen + an (S)-2-hydroxyacid → hydrogen peroxide + a 2-oxo carboxylate in the CCO-CYTOSOL. no name S-2-HYDROXY-ACID-OXIDASE-RXN, encoded by PCH_Pc18g01590 or PCH_Pc22g19270.
- a 5'-phospho-ribonucleoside-[RNA] + ATP + an [RNA]-3'-hydroxyl → AMP + diphosphate + a ribonucleic acid in the CCO-CYTOSOL. no name ENZRXN-24995, encoded by N7525_011313.
- a 1-acyl-sn-glycero-3-phosphocholine + H2O → a carboxylate + sn-glycero-3-phosphocholine + H+ in the CCO-PERI-BAC. no name ENZRXN3O-11176, encoded by PCH_Pc18g02900.
- dUMP + H2O → phosphate + 2'-deoxyuridine in the CCO-PERI-BAC. no name ENZRXN0-7653, encoded by PCH_Pc22g00310 or N7525_006150.
- S-adenosyl-L-methionine + a guanine46 in tRNA → S-adenosyl-L-homocysteine + an N7-methylguanine46 in tRNA in the CCO-CYTOSOL. no name ENZRXN0-2922, encoded by PCH_Pc22g05420.
- H2O + a polypeptide → a dipeptide + a peptide in the CCO-CYTOSOL. no name _3.4.14.5-RXN, encoded by dapB.
- NADPH + sphinganine (C20) + oxygen → phytosphingosine (C20) + NADP+ in the CCO-CYTOSOL. sphingosine hydroxylase/ syringomycin response protein 2, encoded by sur2.
- phytosphingosine (C20) + stearoyl-CoA → cerebrin 1 (comp. C) + coenzyme A in the CCO-CYTOSOL. ceramide synthase, encoded by N7525_004679.
- adenine645 in 25S rRNA + S-adenosyl-L-methionine → N1-methyladenine645 in 25S rRNA + H+ + S-adenosyl-L-homocysteine in the CCO-CYTOSOL. no name RXN-14550, encoded by N7525_009974.
- H2O + 4-methylumbelliferyl glucoside → D-glucopyranose + 4-methylumbelliferone in the CCO-CYTOSOL. no name ENZRXN-21428, encoded by PCH_Pc13g09130 or PCH_Pc16g13830.
- H2O + alpha,alpha-trehalose → beta-D-glucopyranose + alpha-D-glucopyranose in the CCO-PERI-BAC. no name TREHALAPERI-ENZRXN, encoded by N7525_005847.
- a [protein]-L-histidine + S-adenosyl-L-methionine → S-adenosyl-L-homocysteine + H+ + a [protein] Ntau-methyl-histidine in the CCO-CYTOSOL. no name _2.1.1.85-RXN, encoded by N7525_007024.
- diacetyl + H+ + NADPH → NADP+ + acetoin in the CCO-CYTOSOL. acetoin:NADP+ oxidoreductase, encoded by PCH_Pc16g08590.
- N-ethylmaleimide + H+ + NADPH ⇌ NADP+ + N-ethylsuccinimide in the CCO-CYTOSOL. no name ENZRXN0-6205, encoded by N7525_000111.
- transfer RNA + ATP + L-tyrosine → diphosphate + an L-tyrosyl-[tRNAtyr] + AMP in the CCO-MIT-LUM. L-tyrosine:tRNA(Tyr) ligase (AMP-forming), encoded by N7525_003373 or PCH_Pc13g07980.
- H2O + an aryl aldehyde + oxygen → hydrogen peroxide + an aromatic carboxylate in the CCO-CYTOSOL. no name ARYL-ALDEHYDE-OXIDASE-RXN, encoded by PCH_Pc12g03080.
- H2O + chitin → chitosan + acetate in the CCO-EXTRACELLULAR. chitin amidohydrolase, encoded by PCH_Pc20g02200.
- chitosan + H2O → D-glucosamine in the CCO-EXTRACELLULAR. chitosan N-acetylglucosaminohydrolase, encoded by N7525_001778.
- NAD+ + (3R)-hydroxy-undecanoyl-CoA → 3-oxoundecanoyl-CoA + NADH in the CCO-PERI-BAC. 3-hydroxyacyl-CoA dehydrogenase, encoded by N7525_006158.
- 3-oxoundecanoyl-CoA + coenzyme A → acetyl-CoA + nonanoyl-CoA in the CCO-PERI-BAC. acetyl-CoA C-acyltransferase, encoded by kat1 or N7525_009982.
- oxygen + nonanoyl-CoA → hydrogen peroxide + 2-trans-nonenoyl-CoA in the CCO-PERI-BAC. peroxisomal fatty-acyl coenzyme A oxidase, encoded by PCH_Pc13g14410 or N7525_008633.
- 2-trans-nonenoyl-CoA + H2O → (3R)-hydroxy-nonanoyl-CoA in the CCO-PERI-BAC. enoyl-CoA hydratase, encoded by N7525_003890.
- NAD+ + (3R)-hydroxy-nonanoyl-CoA → 3-oxononanoyl-CoA + NADH in the CCO-PERI-BAC. 3-hydroxyacyl-CoA dehydrogenase, encoded by N7525_006158.
- coenzyme A + 3-oxononanoyl-CoA → acetyl-CoA + heptanoyl-CoA in the CCO-PERI-BAC. acetyl-CoA C-acyltransferase, encoded by kat1 or N7525_009982.
- an L-1-phosphatidyl-inositol + ATP → ADP + a 1-phosphatidyl-1D-myo-inositol 4-phosphate in the CCO-CYTOSOL. phosphatidylinositol 4-kinase, encoded by PCH_Pc20g09090.
- ATP + a 1-phosphatidyl-1D-myo-inositol 4-phosphate → ADP + a 1-phosphatidyl-1D-myo-inositol 4,5-bisphosphate in the CCO-CYTOSOL. ATP:1-phosphatidyl-1D-myo-inositol-4-phosphate 5-phosphotransferase, encoded by N7525_009217.
- D-gluconate 6-phosphate + H2O → D-gluconate + phosphate in the CCO-CYTOSOL. no name ENZRXN0-8169, encoded by N7525_010954.
- NAD+ + a reduced putidaredoxin ⇌ an oxidized putidaredoxin + NADH + H+ in the CCO-CYTOSOL. no name ENZRXN-20093, encoded by PCH_Pc21g12080.
- L-iditol + NAD+ ⇌ NADH + H+ + keto-L-sorbose in the CCO-CYTOSOL. no name ENZRXN-12099, encoded by N7525_000312 or N7525_010469.
- NADH + keto-L-sorbose → NAD+ + D-sorbitol in the CCO-CYTOSOL. D-sorbitol dehydrogenase (acceptor), encoded by N7525_010469.
- H+ + 1-palmitoylglycerone 3-phosphate + NADPH → 1-palmitoylglycerol 3-phosphate + NADP+ in the CCO-CYTOSOL. no name ENZRXN-24829, encoded by N7525_003500.
- 2 ADP ⇌ ATP + AMP in the CCO-CYTOSOL. ATP:AMP phosphotransferase, encoded by adk1.
- cellulose → a 1,3-beta-D-glucan in the CCO-EXTRACELLULAR. endoglucanase, encoded by N7525_001242.
- H2O + a 1,3-beta-D-glucan → alpha-D-glucopyranose in the CCO-EXTRACELLULAR. 1,3-beta-glucan glucohydrolase, encoded by PCH_Pc12g07940.
- H2O + alpha-lactose → beta-D-galactose + alpha-D-glucopyranose in the CCO-EXTRACELLULAR. lactose galactohydrolase, encoded by PCH_Pc06g00600 or N7525_000151 or PCH_Pc16g12750 or PCH_Pc21g09530.
- alpha-D-galactose 6-phosphate ⇌ beta-D-galactose 6-phosphate in the CCO-CYTOSOL. no name ENZRXN-22047, encoded by N7525_000693.
- NAD+ + (S)-3-hydroxy-isobutanoate ⇌ (S)-methylmalonate-semialdehyde + NADH in the CCO-MIT-LUM. 3-hydroxy-2-methylpropanoate:NAD+ oxidoreductase, encoded by PCH_Pc19g00460.
- H2O + a (4E)-sphing-4-enine ceramide → a fatty acid + sphingosine in the CCO-CYTOSOL. no name ENZRXN3DJ-2263, encoded by N7525_000261.
- sphinganine (C20) + stearoyl-CoA → coenzyme A + cerebrin 2 (comp. C) in the CCO-CYTOSOL. ceramide synthase, encoded by N7525_004679.
- coenzyme A + ATP + octanoate → AMP + octanoyl-CoA + diphosphate in the CCO-PERI-BAC. long-chain-fatty-acid--CoA ligase 2, encoded by PCH_Pc20g10840.
- isopenicillin N + octanoyl-CoA + H2O → coenzyme A + penicillin K + L-2-aminoadipate in the CCO-PERI-BAC. acyl-CoA:6-APA acyltransferase, encoded by PCH_Pc21g21370.
- 2 hydrogen peroxide → O2 mitochondrial + 2 Water mitochondrion in the CCO-MIT-LUM. hydrogen-peroxide:hydrogen-peroxide oxidoreductase, encoded by PCH_Pc13g06280 or N7525_003534 or catA.
- H2O + a (mannosyl)9-(N-acetylglucosaminyl)2 → D-mannose + a (mannosyl)8-(N-acetylglucosaminyl)2 in the CCO-CYTOSOL. no name _3.2.1.113-RXN, encoded by PCH_Pc14g01760 or N7525_010431.
- ATP + D-mannose → ADP + alpha-D-mannopyranose 6-phosphate in the CCO-CYTOSOL. ATP:D-mannose 6-phosphotransferase, encoded by N7525_005393 or N7525_005392.
- H2O + dCMP → 2'-deoxycytidine + phosphate in the CCO-PERI-BAC. no name ENZRXN0-6430, encoded by PCH_Pc22g00310 or N7525_006150.
- pentadecanoate + ATP + coenzyme A → diphosphate + pentadecanoyl-CoA + AMP in the CCO-PERI-BAC. long-chain-fatty-acid--CoA ligase 2, encoded by PCH_Pc20g10840.
- pentadecanoyl-CoA + oxygen → trans-pentadec-2-enoyl-CoA + hydrogen peroxide in the CCO-PERI-BAC. peroxisomal fatty-acyl coenzyme A oxidase, encoded by PCH_Pc13g14410 or N7525_008633.
- trans-pentadec-2-enoyl-CoA + H2O → 3-hydroxypentadecanoyl-CoA in the CCO-PERI-BAC. enoyl-CoA hydratase, encoded by N7525_003890.
- 3-hydroxypentadecanoyl-CoA + NAD+ → 3-oxopentadecanoyl-CoA + NADH in the CCO-PERI-BAC. 3-hydroxyacyl-CoA dehydrogenase, encoded by N7525_006158.
- coenzyme A + 3-oxopentadecanoyl-CoA → 6-trans-tridecenoyl-CoA + acetyl-CoA in the CCO-PERI-BAC. acetyl-CoA C-acyltransferase, encoded by kat1 or N7525_009982.
- oxygen + 6-trans-tridecenoyl-CoA → hydrogen peroxide + 2-trans-6-trans-tridecadienoyl-CoA in the CCO-PERI-BAC. peroxisomal fatty-acyl coenzyme A oxidase, encoded by PCH_Pc13g14410 or N7525_008633.
- 2-trans-6-trans-tridecadienoyl-CoA + H2O → (3R)-hydroxy, 6-trans-tridecenoyl-CoA in the CCO-PERI-BAC. enoyl-CoA hydratase, encoded by N7525_003890.
- NAD+ + (3R)-hydroxy, 6-trans-tridecenoyl-CoA → NADH + 6-trans-3-oxo-tridecenoyl-CoA in the CCO-PERI-BAC. 3-hydroxyacyl-CoA dehydrogenase, encoded by N7525_006158.
- coenzyme A + 6-trans-3-oxo-tridecenoyl-CoA → acetyl-CoA + 3-trans-undecenoyl-CoA in the CCO-PERI-BAC. acetyl-CoA C-acyltransferase, encoded by kat1 or N7525_009982.
- oxygen + 3-trans-undecenoyl-CoA → hydrogen peroxide + 2-trans-undecenoyl-CoA in the CCO-PERI-BAC. peroxisomal fatty-acyl coenzyme A oxidase, encoded by PCH_Pc13g14410 or N7525_008633.
- (S)-lactate + 2 an oxidized c-type cytochrome → 2 a reduced c-type cytochrome + pyruvate in the CCO-MIT-LUM. (S)-lactate:ferricytochrome-c 2-oxidoreductase, encoded by PCH_Pc12g14280.
- NAD+ + (S)-malate ⇌ NADH + H+ + oxaloacetate in the CCO-MIT-LUM. malate dehydrogenation, encoded by N7525_002040 or N7525_008615 or PCH_Pc21g22090.
- a guanine1575 in 18S tRNA + S-adenosyl-L-methionine → an N7-methylguanine1575 in 18S rRNA + S-adenosyl-L-homocysteine in the CCO-CYTOSOL. no name ENZRXN3O-11520, encoded by N7525_000119.
- H2O + chitin → N-acetyl-D-glucosamine in the CCO-EXTRACELLULAR. [1,4-(N-Acetyl-beta-D-glucosaminyl)]n glycanohydrolase, encoded by PCH_Pc13g00130 or N7525_003227 or PCH_Pc22g01100.
- phytate → myo-inositol + 6 phosphate in the CCO-CYTOSOL. myo-Inositol-hexakisphosphate 3-phosphohydrolase, encoded by PCH_Pc16g07700.
- 2 ADP ⇌ AMP + ATP in the CCO-MIT-LUM. adenylate kinase, encoded by N7525_003828.
- H+ + NADH + an electron-transfer quinone ⇌ an electron-transfer quinol + NAD+ in the CCO-CYTOSOL. no name _1.6.99.5-RXN, encoded by PCH_Pc49g00070.
- isovaleryl-CoA + FAD + H+ ⇌ FADH2 + 3-methylcrotonyl-CoA in the CCO-CYTOSOL. no name RXN-14264, encoded by N7525_008419.
- ethylnitronate + NADH + oxygen → acetaldehyde + H2O + NAD+ + nitrite in the CCO-CYTOSOL. ethylnitronate:oxygen 2-oxidoreductase (nitrite-forming), encoded by N7525_004945.
- 5',5'''-diadenosine hexaphosphate + H2O ⇌ adenosine pentaphosphate + H+ + AMP in the CCO-CYTOSOL. no name ENZRXN-17149, encoded by N7525_001829.
- raffinose + H2O → melibiose + keto-D-fructose in the CCO-EXTRACELLULAR. raffinose fructohydrolase, encoded by PCH_Pc16g10410.
- H2O + melibiose → beta-D-galactose + alpha-D-glucopyranose in the CCO-EXTRACELLULAR. melibiose galactohydrolase, encoded by N7525_008026.
- H2O + a ribonucleoside 5'-monophosphate → phosphate + a ribonucleoside in the CCO-PERI-BAC. no name 5-NUCLEOTID-ENZRXN, encoded by N7525_006150.
- ATP + a double stranded DNA ⇌ ADP + phosphate + a negatively supercoiled DNA in the CCO-CYTOSOL. no name ENZRXN0-6160, encoded by PCH_Pc22g00700.
- a negatively supercoiled DNA ⇌ a relaxed DNA in the CCO-CYTOSOL. no name ENZRXN0-4041, encoded by N7525_000471.
- mitochondrial tRNA uridine 27/28 ⇌ mitochondrial tRNA pseudouridine 27/28 in the CCO-CYTOSOL. no name ENZRXN-19347, encoded by PCH_Pc13g04330.
- H2O + sucrose → alpha-D-glucopyranose + keto-D-fructose in the CCO-EXTRACELLULAR. sucrose alpha-glucohydrolase, encoded by PCH_Pc16g10410.
- H2O + a farnesylated protein that ends with a CAAX sequence → H+ + a peptide + a [protein] C-terminal S-farnesyl-L-cysteine in the CCO-CYTOSOL. no name ENZRXN-18184, encoded by N7525_004458.
- a [protein] C-terminal S-farnesyl-L-cysteine + S-adenosyl-L-methionine → S-adenosyl-L-homocysteine + a [protein] C-terminal S-farnesyl-L-cysteine methyl ester in the CCO-CYTOSOL. no name ENZRXN-13307, encoded by N7525_003714.
- hydrogen peroxide + 2 H+ + 2 a reduced c-type cytochrome → 2 an oxidized c-type cytochrome + 2 H2O in the CCO-CYTOSOL. no name ENZRXN-21357, encoded by N7525_000639.
- H2O + a D-aminoacyl-[tRNA] → a D-amino acid + H+ + an uncharged tRNA in the CCO-CYTOSOL. no name ENZRXN-22303, encoded by N7525_008911.
- H2O + 1-propanal + NAD+ ⇌ NADH + propanoate in the CCO-CYTOSOL. aldehyde dehydrogenase (NAD+), encoded by PCH_Pc12g13660.
- a DNA containing an apurinic/apyrimidinic site ⇌ H+ + a 3'-terminal unsaturated sugar + a 5'-phospho-[DNA] in the CCO-CYTOSOL. no name ENZRXN0-7780, encoded by PCH_Pc22g05070.
- a 5'-phospho-[DNA] + ATP + a [DNA]-3'-hydroxyl → AMP + DNAn + diphosphate in the CCO-CYTOSOL. no name ENZRXN-24989, encoded by N7525_003238.
- oxygen + lauroyl-CoA → trans-dodec-2-enoyl-CoA + hydrogen peroxide in the CCO-PERI-BAC. peroxisomal fatty-acyl coenzyme A oxidase, encoded by PCH_Pc13g14410 or N7525_008633.
- trans-dodec-2-enoyl-CoA + H2O → (S)-3-hydroxydodecanoyl-CoA in the CCO-PERI-BAC. enoyl-CoA hydratase, encoded by N7525_003890.
- (S)-3-hydroxydodecanoyl-CoA + NAD+ → NADH + 3-oxododecanoyl-CoA in the CCO-PERI-BAC. 3-hydroxyacyl-CoA dehydrogenase, encoded by N7525_006158.
- coenzyme A + 3-oxododecanoyl-CoA → acetyl-CoA + decanoyl-CoA in the CCO-PERI-BAC. acetyl-CoA C-acyltransferase, encoded by kat1 or N7525_009982.
- decanoyl-CoA + oxygen → trans-dec-2-enoyl-CoA + hydrogen peroxide in the CCO-PERI-BAC. peroxisomal fatty-acyl coenzyme A oxidase, encoded by PCH_Pc13g14410 or N7525_008633.
- fumonisin B1 + 2 H2O → aminopentol + 2 H+ + 2 propane-1,2,3-tricarboxylate in the CCO-CYTOSOL. no name ENZRXN-18925, encoded by PCH_Pc13g15690 or PCH_Pc21g11170 or N7525_005705.
- trans-4-hydroxy-L-proline + NAD+ → (3R,5S)-1-pyrroline-3-hydroxy-5-carboxylate + NADH in the CCO-MIT-LUM. delta-1-pyrroline-5-carboxylate dehydrogenase, encoded by prnC or N7525_000368 or N7525_006553.
- 2 H+ + superoxide → oxygen + hydrogen peroxide in the CCO-PERI-BAC. no name ENZRXN-13451, encoded by N7525_010439 or sod2.
- H2O + a carboxylic ester → H+ + an alcohol + a carboxylate in the CCO-CYTOSOL. no name ENZRXN0-2001, encoded by PCH_Pc13g15360 or PCH_Pc13g15690 or N7525_011568 or PCH_Pc18g02460 or PCH_Pc21g11170 or PCH_Pc21g13140 or PCH_Pc21g21540.
- 3 H2O + GTP → guanosine + 3 phosphate in the CCO-CYTOSOL. nucleoside triphosphatase, encoded by N7525_009755.
- oxygen + 2 L-cysteine → hydrogen peroxide + L-cystine in the CCO-CYTOSOL. sulfhydryl oxidase (Sox), encoded by N7525_004105.
- H2O + ATP + a supercoiled duplex DNA ⇌ ADP + phosphate + a single stranded DNA in the CCO-CYTOSOL. no name ENZRXN0-6150, encoded by PCH_Pc12g10330 or N7525_004507.
- a uridine13 in tRNA → a pseudouridine13 in tRNA in the CCO-CYTOSOL. no name ENZRXN0-3781, encoded by N7525_010183.
- ADP-D-ribose + H2O → D-ribose 5-phosphate + AMP in the CCO-CYTOSOL. ADP-ribose ribophosphohydrolase, encoded by N7525_005930.
- H2O + a 5'-(N7-methyl 5'-triphosphoguanosine)-(purine-ribonucleotide)-[mRNA] ⇌ a 5'-phosphopurine-[mRNA] + N7-methylguanosine 5'-diphosphate + 2 H+ in the CCO-CYTOSOL. no name RXN-12817, encoded by PCH_Pc21g07650.
- H2O + a cutin → a cutin monomer in the CCO-CYTOSOL. no name ENZRXN-20118, encoded by N7525_003650 or PCH_Pc21g21220.
- (R)-mevalonate + NAD+ ⇌ NADH + mevaldate + H+ in the CCO-CYTOSOL. no name MEVALDATE-REDUCTASE-RXN, encoded by N7525_003275.
- H2O + AMP → adenosine + phosphate in the CCO-CYTOSOL. no name ENZRXN-12183, encoded by PCH_Pc22g00310 or N7525_006150.
- ATP + a [protein]-N6-D-erythrulosyl-L-lysine ⇌ H+ + a [protein]-N6-(O3)-phospho-D-erythrulosyl-L-lysine + ADP in the CCO-CYTOSOL. no name ENZRXN-18497, encoded by N7525_005166.
- an adenine1779/adenine1780 in 18S rRNA + 4 S-adenosyl-L-methionine → 4 H+ + 4 S-adenosyl-L-homocysteine + an N6-dimethyladenine1779/N6-dimethyladenine1780 in 18S rRNA in the CCO-CYTOSOL. no name RXN-11634, encoded by N7525_005433.
- an alpha factor + H2O → a peptide in the CCO-CYTOSOL. no name _3.4.23.35-RXN, encoded by N7525_002053.
- 3 NADPH + 3 oxygen + 2 H+ + a 14alpha-methylsteroid → 4 H2O + formate + 3 NADP+ + a Delta14steroid in the CCO-CYTOSOL. no name RXN-13961, encoded by PCH_Pc12g10870 or PCH_Pc20g09070.
- a tau protein + ATP ⇌ an O-phospho-tau protein + ADP in the CCO-CYTOSOL. no name TAU-PROTEIN-KINASE-RXN, encoded by N7525_002059.
- H2O + NAD+ → AMP + beta-nicotinamide D-ribonucleotide + 2 H+ in the CCO-CYTOSOL. no name ENZRXN-13394, encoded by N7525_008136.
- a CDP-diacylglycerol + an L-1-phosphatidyl-sn-glycerol → CMP + a cardiolipin in the CCO-CYTOSOL. CDP-diacylglycerol:phosphatidylglycerol 3-phosphatidyltransferase, encoded by N7525_008282.
- H2O + fructose 1,6-bisphosphate → beta-D-fructofuranose 6-phosphate + phosphate in the CCO-PERI-BAC. no name ENZRXN0-7743, encoded by fbp1.
- L-proline + FAD → (S)-1-pyrroline-5-carboxylate + FADH2 in the CCO-MIT-LUM. proline dehydrogenase, encoded by N7525_001677.
- H2O + a 1,3-beta-D-glucan → alpha-D-glucopyranose in the CCO-CYTOSOL. 1,3-beta-glucan glucohydrolase, encoded by exg1.
- L-carnitine + hexanoyl-CoA ⇌ hexanoylcarnitine + coenzyme A in the CCO-MIT-LUM. carnitine O-acetyltransferase, encoded by N7525_009872.
- H2O + an alpha-D-glucuronoside → D-glucopyranuronate + an alcohol in the CCO-CYTOSOL. no name ENZRXN-19659, encoded by PCH_Pc21g18190.
- IMP + H2O → phosphate + inosine in the CCO-PERI-BAC. no name ENZRXN0-6260, encoded by PCH_Pc12g13510.
- oxygen + an aliphatic amine + H2O → hydrogen peroxide + an aldehyde + ammonium in the CCO-PERI-BAC. Aliphatic-amine oxidase, encoded by N7525_004613.
- H2O + 5',5'''-diadenosine pentaphosphate ⇌ adenosine tetraphosphate + AMP + H+ in the CCO-CYTOSOL. no name ENZRXN-17160, encoded by N7525_001829.
- H2O + oxygen + ethanolamine → hydrogen peroxide + glycolaldehyde + ammonium in the CCO-CYTOSOL. no name ETHANOLAMINE-OXIDASE-RXN, encoded by PCH_Pc13g03350 or PCH_Pc13g15940 or N7525_010633 or N7525_006941.
- trans-dec-2-enoyl-CoA + NADP+ ⇌ NADPH + trans-Delta2, cis-Delta4-decadienoyl-CoA + H+ in the CCO-CYTOSOL. no name DIENOYLCOAREDUCT-ENZRXN, encoded by N7525_004871.
- H+ + H2O + oxygen + a monoamine → a primary amine + an aldehyde + hydrogen peroxide in the CCO-CYTOSOL. no name ENZRXN-18097, encoded by N7525_007528.
- a [MAP kinase kinase]-(L-serine/L-threonine) + ATP ⇌ H+ + ADP + a [MAP kinase kinase] (L-serine/L-threonine) phosphate in the CCO-CYTOSOL. no name _2.7.11.25-RXN, encoded by sskB.
- a [lipoyl-carrier protein] N6-dihydrolipoyl-L-lysine + NAD+ → H+ + a [lipoyl-carrier protein]-N6-lipoyl-L-lysine + NADH in the CCO-CYTOSOL. E3 component of alpha-ketoacid dehydrogenase complexes, encoded by N7525_008904.
- a primary alcohol + oxygen → hydrogen peroxide + an aldehyde in the CCO-CYTOSOL. no name ENZRXN-20892, encoded by N7525_001575.
- GDP-alpha-D-mannose → GDP + a mannan in the CCO-CYTOSOL. UDP-glucose glycoprotein glucosyltransferase, encoded by N7525_000982.
- oxygen + 4 a benzenediol → 2 H2O + 4 a benzosemiquinone in the CCO-CYTOSOL. no name ENZRXN-20097, encoded by N7525_009137 or PCH_Pc15g01510 or PCH_Pc21g08020 or PCH_Pc22g08410.
- coenzyme A + 2-hydroxyphenylacetate + ATP → AMP + diphosphate + 2-hydroxyphenylacetyl-CoA in the CCO-PERI-BAC. 2-hydroxyphenylacetate:CoA ligase, encoded by N7525_004338.
- isopenicillin N + H2O + 2-hydroxyphenylacetyl-CoA → coenzyme A + 2-hydroxybenzylpenicillin + L-2-aminoadipate in the CCO-PERI-BAC. acyl-CoA:6-APA acyltransferase, encoded by PCH_Pc21g21370.
- 2 S-adenosyl-L-methionine + an N-terminal-PPK-[protein] → 2 S-adenosyl-L-homocysteine + 2 H+ + an N terminal N,N-dimethyl-PPK-[protein] in the CCO-CYTOSOL. no name ENZRXN-20208, encoded by N7525_006902.
- L-cysteine + ATP + transfer RNA → diphosphate + an L-cysteinyl-[tRNAcys] + AMP in the CCO-CYTOSOL. L-cysteine:tRNA(Cys) ligase (AMP-forming), encoded by N7525_004954.
- molybdopterin + H+ + ATP → diphosphate + molybdopterin adenine dinucleotide in the CCO-CYTOSOL. no name ENZRXN-15058, encoded by PCH_Pc21g02940.
- molybdopterin adenine dinucleotide + molybdate + H+ → MoO2-molybdopterin cofactor + H2O + AMP in the CCO-CYTOSOL. no name ENZRXN-19289, encoded by PCH_Pc20g03380.
- diphosphate + ADP-D-ribose → H+ + D-ribose 5-phosphate + ATP in the CCO-CYTOSOL. no name ENZRXN66-19861, encoded by N7525_005930 or N7525_004776.
- S-adenosyl-L-methionine + a cytosine2870 in 25S rRNA → a 5-methylcytosine2870 in 25S rRNA + S-adenosyl-L-homocysteine + H+ in the CCO-CYTOSOL. no name ENZRXN3O-11521, encoded by N7525_007977.
- FADH2 + ubiquinone → an ubiquinol + FAD in the CCO-MIT-LUM. electron-transferring-flavoprotein dehydrogenase, encoded by PCH_Pc13g10690.
- an ubiquinol + 0.5 O2 mitochondrial → ubiquinone + Water mitochondrion in the CCO-MIT-LUM. ubiquinol oxidase (mitochondrial alternative oxidase (aox)), encoded by N7525_001528.
- a 1,6-beta-D-glucan + H2O → a (1rarr6)-beta-linked oligosaccharide in the CCO-CYTOSOL. no name _3.2.1.75-RXN, encoded by PCH_Pc22g13580.
- a cytidine 32 in tRNA + S-adenosyl-L-methionine → a 2'-O-methylcytidine32 in tRNA + H+ + S-adenosyl-L-homocysteine in the CCO-CYTOSOL. no name ENZRXN0-6243, encoded by N7525_001705.
- UDP-N-acetyl-alpha-D-glucosamine + an L-1-phosphatidyl-inositol ⇌ UDP + a 6-(N-acetyl-D-glucosaminyl)-1-phosphatidyl-1D-myo-inositol + H+ in the CCO-CYTOSOL. no name _2.4.1.198-RXN, encoded by PCH_Pc21g23560.
- NAD+ + D-threo-isocitrate → CO2 + 2-oxoglutarate + NADH in the CCO-CYTOSOL. no name ENZRXN66-2686, encoded by (PCH_Pc13g11380) and (N7525_000118).
- H2O + AMP → phosphate + adenosine in the CCO-PERI-BAC. no name ENZRXN-12183, encoded by PCH_Pc22g00310 or N7525_006150.
- scytalone ⇌ H2O + 1,3,8-naphthalenetriol in the CCO-CYTOSOL. no name SCYTALONE-DEHYDRATASE-RXN, encoded by N7525_010676 or PCH_Pc21g16420.
- coenzyme A + heptadecanoate + ATP → diphosphate + heptadecanoyl-CoA + AMP in the CCO-PERI-BAC. long-chain-fatty-acid--CoA ligase 2, encoded by PCH_Pc20g10840.
- oxygen + heptadecanoyl-CoA → hydrogen peroxide + 10-trans-heptadecenoyl-CoA in the CCO-PERI-BAC. peroxisomal fatty-acyl coenzyme A oxidase, encoded by PCH_Pc13g14410 or N7525_008633.
- 10-trans-heptadecenoyl-CoA + H2O → 3-hydroxyheptadecanoyl-CoA in the CCO-PERI-BAC. enoyl-CoA hydratase, encoded by N7525_003890.
- NAD+ + 3-hydroxyheptadecanoyl-CoA → 3-oxoheptadecanoyl-CoA + NADH in the CCO-PERI-BAC. 3-hydroxyacyl-CoA dehydrogenase, encoded by N7525_006158.
- 3-oxoheptadecanoyl-CoA + coenzyme A → pentadecanoyl-CoA + acetyl-CoA in the CCO-PERI-BAC. acetyl-CoA C-acyltransferase, encoded by kat1 or N7525_009982.
- 3-sulfinoalanine + H2O → H+ + L-alanine + sulfite in the CCO-CYTOSOL. no name ENZRXN0-7643, encoded by PCH_Pc22g24430.
- NAD+ + D-Iditol ⇌ NADH + keto-D-sorbose + H+ in the CCO-CYTOSOL. no name ENZRXN-18338, encoded by N7525_001344.
- alpha,alpha-trehalose + H2O → 2 D-glucopyranose in the CCO-EXTRACELLULAR. alpha,alpha-trehalose glucohydrolase, encoded by treA.
- NADPH + 2 (2E,6E)-farnesyl diphosphate → squalene + 2 diphosphate + NADP+ in the CCO-CYTOSOL. squalene synthase, encoded by erg9.
- oxygen + squalene + NADP+ → NADPH + (3S)-2,3-epoxy-2,3-dihydrosqualene + H2O in the CCO-CYTOSOL. squalene,hydrogen-donor:oxygen oxidoreductase (2,3-epoxidizing), encoded by erg1.
- an N-carbamoyl-L-amino acid + 2 H+ + H2O ⇌ CO2 + an L-amino acid + ammonium in the CCO-CYTOSOL. no name ENZRXN-15477, encoded by PCH_Pc22g02460 or PCH_Pc22g06660.
- NAD+ + glycolate → glyoxylate + NADH in the CCO-PERI-BAC. glycolate:NAD+ oxidoreductase, encoded by PCH_Pc21g22080.
- dihydrofolate mitochondrion + NADP+ ⇌ NADPH + folates in the CCO-MIT-LUM. 5,6,7,8-tetrahydrofolate:NADP+ oxidoreductase, encoded by N7525_003786.
- carbamoyl phosphate + L-ornithine ⇌ H+ + L-citrulline + phosphate in the CCO-CYTOSOL. no name ENZRXN-841, encoded by PCH_Pc22g18390.
- a c-type cytochrome ⇌ heme c + an apo-[c-type cytochrome] in the CCO-CYTOSOL. no name HOLOCYTOCHROME-C-SYNTHASE-RXN, encoded by N7525_003580.
- alpha-L-arabinofuranose + NADPH → NADP+ + L-arabitol in the CCO-CYTOSOL. L-arabitol:NADP+ 1-oxidoreductase, encoded by N7525_006295.
- L-arabitol + NADP+ ⇌ no name L-arabinopyranose + H+ + NADPH in the CCO-CYTOSOL. no name ENZRXN-14046, encoded by N7525_006295.
- 2 a reduced adrenodoxin + NADP+ + H+ ⇌ NADPH + 2 an oxidized adrenodoxin in the CCO-CYTOSOL. no name ENZRXN3O-1003, encoded by PCH_Pc20g15130.
- 3-phospho-L-serine + H2O → L-serine + phosphate in the CCO-PERI-BAC. no name ENZRXN66-18789, encoded by PCH_Pc20g03210.
- cellobiono-1,5-lactone ⇌ oxygen + beta-D-cellobiose in the CCO-EXTRACELLULAR. cellobiose dehydrogenase, encoded by PCH_Pc20g04990.
- beta-D-cellobiose → H2O + 2 a 1,3-beta-D-glucan in the CCO-EXTRACELLULAR. endoglucanase, encoded by N7525_001242.
- H2O + beta-D-cellobiose → 2 beta-D-glucopyranose in the CCO-EXTRACELLULAR. beta-glucosidase, encoded by PCH_Pc12g13450.
- 6 cellulose → 2 D-glucopyranose + 2 beta-D-cellobiose in the CCO-EXTRACELLULAR. cellulose 1,4-beta-cellobiosidase, encoded by N7525_000465 or cbhB.
- a peptide with an N-terminal L-proline + H2O → L-proline + a peptide + H+ in the CCO-CYTOSOL. no name _3.4.11.5-RXN, encoded by PCH_Pc22g18620.
- a peptide with a leader sequence + H2O → a peptide + a leader sequence in the CCO-CYTOSOL. no name ENZRXN0-3941, encoded by PCH_Pc18g01170.
- H2O + starch → alpha-D-glucopyranose in the CCO-CYTOSOL. 1,4-alpha-D-glucan glucanohydrolase, encoded by PCH_Pc21g10550.
- H2O + maltose → 2 alpha-D-glucopyranose in the CCO-EXTRACELLULAR. maltose glucohydrolase, encoded by PCH_Pc12g00950.
- an N5-methyl-tetrahydrofolate + L-homocysteine → tetrahydropteroyl mono-L-glutamate + L-methionine in the CCO-CYTOSOL. 5-methyltetrahydrofolate:L-homocysteine S-methyltransferase, encoded by PCH_Pc22g18630.
- geranylgeranyl diphosphate + a [protein]-L-cysteine ⇌ diphosphate + a [protein]-S-geranylgeranyl-L-cysteine in the CCO-CYTOSOL. no name ENZRXN-12494, encoded by (PCH_Pc14g01660 or PCH_Pc21g08870) and (ramB).
- prosolanapyrone II + oxygen → prosolanapyrone III + hydrogen peroxide in the CCO-CYTOSOL. no name RXN-12674, encoded by PCH_Pc12g06320 or N7525_001189 or PCH_Pc16g00310 or PCH_Pc16g03010 or N7525_009387 or PCH_Pc21g05780 or N7525_007681 or N7525_007901.
- prosolanapyrone III ⇌ (-)-solanapyrone A in the CCO-CYTOSOL. no name RXN-12675, encoded by PCH_Pc12g06320 or N7525_001189 or PCH_Pc16g00310 or PCH_Pc16g03010 or N7525_009387 or PCH_Pc21g05780 or N7525_007681 or N7525_007901.
- FAD + hexanoyl-CoA → FADH2 + trans-hex-2-enoyl-CoA in the CCO-MIT-LUM. acyl-CoA dehydrogenase, encoded by N7525_006642 or N7525_006634 or pex12.
- 3-hydroxy-isobutanoyl-CoA + H2O → 3-hydroxy-isobutanoate + coenzyme A + H+ in the CCO-CYTOSOL. no name RXN-13721, encoded by PCH_Pc21g08400.
- H2O + a monocarboxylic acid amide ⇌ ammonium + a monocarboxylate in the CCO-CYTOSOL. no name AMIDASE-RXN, encoded by N7525_002070 or gmdA or N7525_003534 or PCH_Pc20g03630 or N7525_008437.
- H2O + xylan → D-xylopyranose in the CCO-EXTRACELLULAR. D-xylose xylohydrolase, encoded by N7525_006101.
- an alpha L-rhamnoside + H2O → a non rhamnosylated rhamnosyl acceptor + beta-L-rhamnopyranose in the CCO-CYTOSOL. no name ENZRXN-22112, encoded by N7525_000466.
- a uridine38/39 in tRNA ⇌ a pseudouridine38/39 in tRNA in the CCO-CYTOSOL. no name RXN-12727, encoded by PCH_Pc13g14530.
- a uracil54 in tRNA + S-adenosyl-L-methionine → a 5-methyluracil54 in tRNA + H+ + S-adenosyl-L-homocysteine in the CCO-CYTOSOL. no name ENZRXN0-1584, encoded by N7525_007114.
- GTP + 5'-phospho-ribonucleotide-[tRNAHis] + ATP → AMP + 5'-triphospho-guanosine-ribonucleotide-[tRNAHis] + diphosphate in the CCO-CYTOSOL. no name ENZRXN-19338, encoded by PCH_Pc16g14050.
- a protein containing an (L-serine/L-threonine)-L-proline motif + ATP ⇌ ADP + a protein containing a phosphorylated (L-serine/L-threonine)-L-proline motif + H+ in the CCO-CYTOSOL. no name ENZRXN66-6098, encoded by PCH_Pc13g11680 or N7525_006025 or mpkA.
- (2E)-2-butylidene-4-hydroxy-5-methyl-3(2H)-furanone + H+ + NADPH → 2-butyl-4-hydroxy-5-methyl-3(2H)-furanone + NADP+ in the CCO-CYTOSOL. no name ENZRXN-15114, encoded by N7525_001794 or PCH_Pc20g06850.
- cinnamyl alcohol + NADP+ ⇌ NADPH + H+ + cinnamaldehyde in the CCO-CYTOSOL. no name CINNAMYL-ALCOHOL-DEHYDROGENASE-RXN, encoded by N7525_011583 or PCH_Pc21g12260.
- a reduced c-type cytochrome + nitrite + 2 H+ → H2O + nitric oxide + an oxidized c-type cytochrome in the CCO-PERI-BAC. no name ENZRXN-20915, encoded by PCH_Pc22g03890.
- NADPH + H+ + 2 a quinone → 2 a semiquinone + NADP+ in the CCO-CYTOSOL. no name QOR-ENZRXN, encoded by PCH_Pc21g06300.
- transfer RNA + ATP + L-arginine → diphosphate + an L-arginyl-[tRNAarg] + AMP in the CCO-CYTOSOL. L-arginine:tRNA(Arg) ligase (AMP-forming), encoded by PCH_Pc12g12710 or N7525_001319.
- L-tartrate + H+ ⇌ D-glycerate + CO2 in the CCO-CYTOSOL. no name TARTRATE-DECARBOXYLASE-RXN, encoded by PCH_Pc22g21480.
- an N-acylated peptide + H2O → an N-acylated amino acid + H+ + a peptide in the CCO-CYTOSOL. no name ENZRXN66-775, encoded by PCH_Pc13g03560.
- H2O + maltoheptaose → D-glucopyranose + maltohexaose in the CCO-CYTOSOL. no name ENZRXN0-7677, encoded by PCH_Pc12g07810 or PCH_Pc20g09580 or PCH_Pc21g23200 or N7525_005105.
- H2O + maltohexaose → maltopentaose + D-glucopyranose in the CCO-CYTOSOL. no name ENZRXN0-7676, encoded by PCH_Pc12g07810 or PCH_Pc20g09580 or PCH_Pc21g23200 or N7525_005105.
- H2O + maltopentaose → maltotetraose + D-glucopyranose in the CCO-CYTOSOL. no name ENZRXN0-7675, encoded by PCH_Pc12g07810 or PCH_Pc20g09580 or PCH_Pc21g23200 or N7525_005105.
- a beta-D glucoside + H2O → D-glucopyranose + a non glucosylated D-glucose acceptor in the CCO-PERI-BAC. no name ENZRXNQT-5744, encoded by PCH_Pc12g03630 or N7525_001467 or N7525_000791 or PCH_Pc20g13530 or PCH_Pc21g13320 or N7525_008339 or N7525_004844.
- 4 L-cysteine + oxygen → 2 L-cystine + 2 H2O in the CCO-CYTOSOL. sulfhydryl oxidase, encoded by PCH_Pc21g09160.
- H2O + S-(2-hydroxyacyl)glutathione → a 2-hydroxy carboxylate + glutathione in the CCO-CYTOSOL. no name RXN-7919, encoded by PCH_Pc21g08590.
- 2 glutathione + 2-hydroxyethyldisulfide → 2 2-mercaptoethanol + glutathione disulfide in the CCO-CYTOSOL. no name ENZRXN0-7207, encoded by PCH_Pc18g00790 or N7525_000843.
- glutathione + H2O → L-cysteinyl-glycine + L-glutamate in the CCO-CYTOSOL. no name ENZRXN-23137, encoded by N7525_005840.
- GS-methylhydroquinone + glutathione → methyl-p-hydroquinone + glutathione disulfide in the CCO-CYTOSOL. no name ENZRXN0-7604, encoded by PCH_Pc21g02430 or PCH_Pc21g06760.
- H2O + a [protein]-N4-(N-acetyl-beta-D-glucosaminyl)-L-asparagine ⇌ a [protein]-L-aspartate + N-acetyl-beta-glucosaminylamine + H+ in the CCO-CYTOSOL. no name _3.5.1.52-RXN, encoded by png1.
- an organic molecule + hydrogen peroxide → H2O + an alcohol in the CCO-CYTOSOL. no name ENZRXN-18330, encoded by N7525_004315.
- oxygen + an alkylsulfonate + FMNH2 → FMN + sulfite + 2 H+ + H2O + an aldehyde in the CCO-CYTOSOL. no name ENZRXN0-278, encoded by PCH_Pc16g05740.
- chorismate → 4-hydroxybenzoate_CCO-CYTOSOL + pyruvate in the CCO-CYTOSOL. no name CHORPYRLY-RXN, encoded by unknown gene.
- a pyruvate dehydrogenase + ATP ⇌ a phosphorylated pyruvate dehydrogenase + ADP in the CCO-CYTOSOL. no name ENZRXN-22258, encoded by N7525_009797.
- H2O + a phosphorylated pyruvate dehydrogenase → phosphate + a pyruvate dehydrogenase in the CCO-CYTOSOL. no name _3.1.3.43-RXN, encoded by ptcF.
- a (4E,8E)-sphinga-4,8-dienine ceramide + S-adenosyl-L-methionine → S-adenosyl-L-homocysteine + H+ + a 9-methyl-(4E,8E)-sphinga-4,8-dienine ceramide in the CCO-CYTOSOL. no name ENZRXN-23572, encoded by N7525_006935 or N7525_005297.
- H2O + a [phosphatase 2A protein] C-terminal L-leucine methyl ester → H+ + methanol + a [phosphatase 2A protein] C-terminal L-leucine in the CCO-CYTOSOL. no name ENZRXN-19068, encoded by PCH_Pc22g25290.
- a [phosphatase 2A protein] C-terminal L-leucine + S-adenosyl-L-methionine → a [phosphatase 2A protein] C-terminal L-leucine methyl ester + S-adenosyl-L-homocysteine in the CCO-CYTOSOL. no name ENZRXN-19063, encoded by PCH_Pc16g12400.
- a ferricytochrome b5 + NADH ⇌ H+ + a ferrocytochrome b5 + NAD+ in the CCO-CYTOSOL. no name ENZRXN66-2556, encoded by N7525_001318 or N7525_010822.
- oxygen + 2 H+ + 2 a ferrocytochrome b5 + a [glycerolipid]-gamma-linolenate → a [glycerolipid]-stearidonate + 2 H2O + 2 a ferricytochrome b5 in the CCO-CYTOSOL. no name ENZRXN-23297, encoded by N7525_003929.
- 2 a ferrocytochrome b5 + oxygen + a (4E)-sphing-4-enine ceramide + 2 H+ → 2 a ferricytochrome b5 + 2 H2O + a (4E,8E)-sphinga-4,8-dienine ceramide in the CCO-CYTOSOL. no name ENZRXN-23568, encoded by N7525_008875 or N7525_007110.
- H2O + phenoxyacetyl-CoA + isopenicillin N → L-2-aminoadipate + coenzyme A + penicillin V in the CCO-PERI-BAC. acyl-CoA:6-APA acyltransferase, encoded by PCH_Pc21g21370.
- penicillin V + H2O → 6-aminopenicillanate + phenoxyacetate in the CCO-PERI-BAC. penicillin amidase, encoded by PCH_Pc21g21370.
- phenoxyacetate + coenzyme A + ATP → diphosphate + phenoxyacetyl-CoA + AMP in the CCO-PERI-BAC. phenoxyacetate:CoA ligase, encoded by PCH_Pc21g22010.
- dGMP + H2O → 2'-deoxyguanosine + phosphate in the CCO-CYTOSOL. no name ENZRXN0-7734, encoded by PCH_Pc22g00310 or N7525_006150.
- UTP + 2'-deoxyguanosine ⇌ UDP + H+ + dGMP in the CCO-CYTOSOL. no name ENZRXN-21352, no gene assigned.
- AMP + a nucleoside triphosphate ⇌ a nucleoside diphosphate + ADP in the CCO-CYTOSOL. no name _2.7.4.10-RXN, encoded by N7525_003828.
- a nucleoside diphosphate + ATP ⇌ a nucleoside triphosphate + ADP in the CCO-CYTOSOL. no name ENZRXN3O-10724, encoded by N7525_008120.
- H2O + a [protein] (L-serine/L-threonine) phosphate → phosphate + a [protein]-(L-serine/L-threonine) in the CCO-CYTOSOL. no name ENZRXN0-1631, encoded by (glcA or PCH_Pc18g06430 or N7525_007184 or N7525_008380 or PCH_Pc21g20690 or N7525_007092 or ppt1 or PCH_Pc20g01990) and (N7525_000770).
- ATP + a [protein]-(L-serine/L-threonine) ⇌ a [protein] (L-serine/L-threonine) phosphate + H+ + ADP in the CCO-CYTOSOL. no name ENZRXN0-6515, encoded by PCH_Pc13g02620 or PCH_Pc13g10710 or pkaC or N7525_007109 or PCH_Pc21g07090 or PCH_Pc22g16500 or PCH_Pc22g20830.